Organism: Methanothrix soehngenii GP6, genome GCF_000204415.1 (Euryarchaeota); 12 of 46 orthologous groups of one pathway present.

- Cas3, CRISPR-Cas type I system-associated endonuclease/helicase Cas3 (COG1203): MCON_RS13790 (WP_232844393.1, 841 aa), MCON_RS14270 (WP_162145026.1, 795 aa)
- Cas2, CRISPR/Cas system-associated endoribonuclease Cas2 (COG1343): MCON_RS13815 (WP_013720556.1, 95 aa), MCON_RS14260 (WP_013720638.1, 92 aa)
- Cas4, CRISPR/Cas system-associated exonuclease Cas4, RecB family (COG1468): MCON_RS02350 (WP_013718444.1, 238 aa), MCON_RS13810 (WP_013720555.1, 211 aa), MCON_RS14255 (WP_048132626.1, 203 aa)
- Cas1, CRISPR-Cas system-associated integrase Cas1 (COG1518): MCON_RS13820 (WP_269798881.1, 371 aa), MCON_RS14265 (WP_013720639.1, 337 aa)
- Cas5, CRISPR/Cas system-associated protein Cas5, RAMP superfamily (COG1688): MCON_RS13795 (WP_013720552.1, 237 aa)
- Cas7, CRISPR-Cas system type I effector complex subunit Cas7,  RAMP superfamily (COG1857): MCON_RS15775 (WP_083804743.1, 253 aa)
- Csa3, CRISPR-associated protein Csa3, CARF domain (COG3415): MCON_RS02600 (WP_013718493.1, 404 aa), MCON_RS04130 (WP_157863667.1, 149 aa), MCON_RS07515 (WP_013719402.1, 404 aa), MCON_RS12155 (WP_013720255.1, 404 aa), MCON_RS14035 (WP_052297593.1, 159 aa), MCON_RS15655 (WP_157863761.1, 377 aa)
- Cas7, CRISPR-Cas system type I effector complex subunit Cas7,  RAMP superfamily (COG3649): MCON_RS13800 (WP_013720553.1, 306 aa)
- Cas4, CRISPR/Cas system-associated exonuclease Cas4, RecB family (COG4343): MCON_RS14250 (WP_013720636.1, 313 aa)
- Cas6a, CRISPR/Cas system endoribonuclease Cas6, RAMP superfamily (COG5551): MCON_RS14325 (WP_013720653.1, 325 aa)
- Cas8a4, CRISPR-Cas system type I-A effector complex large subunit Cas8a4 (COG5937): MCON_RS14275 (WP_013720641.1, 572 aa)
- Cas8b1, CRISPR-Cas system type I-B effector complex large subunit Cas8b1 (COG5938): MCON_RS13805 (WP_013720554.1, 627 aa)
Not found in this genome: Csm5 (COG1332), Cmr4 (COG1336), Csm3 (COG1337), Cas10 (COG1353), Cmr1 (COG1367), Csm2 (COG1421), Csx1 (COG1517), Csm4 (COG1567), Cas6 (COG1583), Cmr6 (COG1604), Cmr3 (COG1769), Cas3 (COG2254), Cmr5 (COG3337), Cas9 (COG3513), Csm6 (COG4006), Cas10d (COG5930), Cas12a (COG5931), Cas3f (COG5932), Cas5f (COG5933), Cas6e (COG5934), Cas6f (COG5935), Cas7f (COG5936), Cas8b2 (COG5939), Cas8b3 (COG5940), Cas8c (COG5941), Cas8e (COG5942), Cas8f (COG5943), Cas8g1 (COG5944), Csb1gr7 (COG5945), Csb5gr5 (COG5946), Csc1gr5 (COG5947), Csc2gr7 (COG5948), Cse2gr11 (COG5949), Csx10gr5 (COG5950)

Pathway or system: CRISPR-Cas system.
